DNA damage response
Oryza alta, MapMan bin assignment (PLAZA 5.0)

Identifier: 14
Child terms with annotated genes: DNA damage response > DNA damage sensing and signalling (21); DNA damage response > DNA-protein crosslink (DPC) repair (3); DNA damage response > DNA repair polymerase activities (16); DNA damage response > homologous recombination repair (HR) (65); DNA damage response > nonhomologous end-joining (NHEJ) repair (13); DNA damage response > base excision repair (BER) (39); DNA damage response > nucleotide excision repair (NER) (53); DNA damage response > mismatch repair (MMR) (12); DNA damage response > interstrand crosslink (ICL) repair (4); DNA damage response > photoreactivation (4)

DNA damage response > DNA damage sensing and signalling (21):
GWHGAZTO041582 GWHGAZTO070937 GWHGAZTO074155 GWHGAZTO086774 GWHGAZTO052948 GWHGAZTO068114 GWHGAZTO030588 GWHGAZTO023990 GWHGAZTO080242 GWHGAZTO010795 GWHGAZTO016396 GWHGAZTO023025 GWHGAZTO001453 GWHGAZTO036773 GWHGAZTO085682 GWHGAZTO008639 GWHGAZTO089295 GWHGAZTO037950 GWHGAZTO073320 GWHGAZTO062924 GWHGAZTO016397

DNA damage response > DNA-protein crosslink (DPC) repair (3):
- GWHGAZTO091771
- GWHGAZTO086141
- GWHGAZTO037291

DNA damage response > DNA repair polymerase activities (16):
GWHGAZTO066620, GWHGAZTO049539, GWHGAZTO037751, GWHGAZTO088988, GWHGAZTO014479, GWHGAZTO075454, GWHGAZTO092981, GWHGAZTO088987, GWHGAZTO086576, GWHGAZTO073624, GWHGAZTO037750, GWHGAZTO057466, GWHGAZTO005132, GWHGAZTO025487, GWHGAZTO045499, GWHGAZTO096133

DNA damage response > homologous recombination repair (HR) (65):
- GWHGAZTO004305
- GWHGAZTO005338
- GWHGAZTO006182
- GWHGAZTO006867
- GWHGAZTO009116
- GWHGAZTO010280
- GWHGAZTO012735
- GWHGAZTO013504
- GWHGAZTO015142
- GWHGAZTO016967
- GWHGAZTO017948
- GWHGAZTO018541
- GWHGAZTO030440
- GWHGAZTO031677
- GWHGAZTO032725
- GWHGAZTO035465
- GWHGAZTO035663
- GWHGAZTO035979
- GWHGAZTO036178
- GWHGAZTO036521
- GWHGAZTO036941
- GWHGAZTO038723
- GWHGAZTO039641
- GWHGAZTO039650
- GWHGAZTO040389
- GWHGAZTO041090
- GWHGAZTO042068
- GWHGAZTO042070
- GWHGAZTO043706
- GWHGAZTO045704
- GWHGAZTO046926
- GWHGAZTO049867
- GWHGAZTO049989
- GWHGAZTO053382
- GWHGAZTO054134
- GWHGAZTO057684
- GWHGAZTO058497
- GWHGAZTO059200
- GWHGAZTO061452
- GWHGAZTO061453
- GWHGAZTO062489
- GWHGAZTO064768
- GWHGAZTO065480
- GWHGAZTO066067
- GWHGAZTO066985
- GWHGAZTO068710
- GWHGAZTO069565
- GWHGAZTO073357
- GWHGAZTO080114
- GWHGAZTO081768
- GWHGAZTO084379
- GWHGAZTO084596
- GWHGAZTO084920
- GWHGAZTO085106
- GWHGAZTO085418
- GWHGAZTO085419
- GWHGAZTO085833
- GWHGAZTO088373
- GWHGAZTO088374
- GWHGAZTO088411
- GWHGAZTO089263
- GWHGAZTO089757
- GWHGAZTO095907
- GWHGAZTO096439
- GWHGAZTO096552

DNA damage response > nonhomologous end-joining (NHEJ) repair (13):
GWHGAZTO077753 GWHGAZTO026609 GWHGAZTO027869 GWHGAZTO042338 GWHGAZTO004433 GWHGAZTO056779 GWHGAZTO076501 GWHGAZTO027677 GWHGAZTO031311 GWHGAZTO018812 GWHGAZTO081003 GWHGAZTO089992 GWHGAZTO070439

DNA damage response > base excision repair (BER) (39):
GWHGAZTO004931, GWHGAZTO005525, GWHGAZTO005527, GWHGAZTO009140, GWHGAZTO011260, GWHGAZTO013964, GWHGAZTO018986, GWHGAZTO021048, GWHGAZTO027477, GWHGAZTO032070, GWHGAZTO033795, GWHGAZTO035104, GWHGAZTO035946, GWHGAZTO036890, GWHGAZTO039795, GWHGAZTO039796, GWHGAZTO040604, GWHGAZTO046053, GWHGAZTO047794, GWHGAZTO052476, GWHGAZTO053884, GWHGAZTO057257, GWHGAZTO057853, GWHGAZTO057854, GWHGAZTO061466,
GWHGAZTO063352, GWHGAZTO066301, GWHGAZTO070614, GWHGAZTO072661, GWHGAZTO077358, GWHGAZTO077359, GWHGAZTO082804, GWHGAZTO084887, GWHGAZTO085776, GWHGAZTO088558, GWHGAZTO089188, GWHGAZTO094378, GWHGAZTO094379, GWHGAZTO098869

DNA damage response > nucleotide excision repair (NER) (53):
- GWHGAZTO009406
- GWHGAZTO026581
- GWHGAZTO080083
- GWHGAZTO053224
- GWHGAZTO058369
- GWHGAZTO032709
- GWHGAZTO041286
- GWHGAZTO056853
- GWHGAZTO085379
- GWHGAZTO003558
- GWHGAZTO053225
- GWHGAZTO030407
- GWHGAZTO006062
- GWHGAZTO034651
- GWHGAZTO064514
- GWHGAZTO004502
- GWHGAZTO060654
- GWHGAZTO069449
- GWHGAZTO094617
- GWHGAZTO012472
- GWHGAZTO081757
- GWHGAZTO017815
- GWHGAZTO022681
- GWHGAZTO001055
- GWHGAZTO016376
- GWHGAZTO032147
- GWHGAZTO076473
- GWHGAZTO008282
- GWHGAZTO037130
- GWHGAZTO068134
- GWHGAZTO089849
- GWHGAZTO095160
- GWHGAZTO021635
- GWHGAZTO005278
- GWHGAZTO066933
- GWHGAZTO052922
- GWHGAZTO046116
- GWHGAZTO048014
- GWHGAZTO057623
- GWHGAZTO085992
- GWHGAZTO083558
- GWHGAZTO092575
- GWHGAZTO095159
- GWHGAZTO061721
- GWHGAZTO011929
- GWHGAZTO015099
- GWHGAZTO048564
- GWHGAZTO052873
- GWHGAZTO063941
- GWHGAZTO032391
- GWHGAZTO036480
- GWHGAZTO041611
- GWHGAZTO042159

DNA damage response > mismatch repair (MMR) (12):
- GWHGAZTO007037
- GWHGAZTO019292
- GWHGAZTO032180
- GWHGAZTO033670
- GWHGAZTO040930
- GWHGAZTO046138
- GWHGAZTO051280
- GWHGAZTO053533
- GWHGAZTO059365
- GWHGAZTO070907
- GWHGAZTO082739
- GWHGAZTO097722

DNA damage response > interstrand crosslink (ICL) repair (4):
- GWHGAZTO099041
- GWHGAZTO079031
- GWHGAZTO029346
- GWHGAZTO052631

DNA damage response > photoreactivation (4):
GWHGAZTO060020, GWHGAZTO068804, GWHGAZTO007600, GWHGAZTO017083
